Organism: Streptomyces xiamenensis. Proteins placed by automatic annotation (unreviewed entries).

Member: thymidylate synthase (FAD) (EC 2.1.1.148). Genes: thyX (SXIM_45010, A0A0F7FZ52)
  dUMP + (6R)-5,10-methylene-5,6,7,8-tetrahydrofolate + NADPH + H(+) = dTMP + (6S)-5,6,7,8-tetrahydrofolate + NADP(+) [RHEA:29043]

Pathway: dTTP biosynthesis (pyrimidine metabolism) in Streptomyces xiamenensis.
